L-isoleucine biosynthesis in Colletotrichum gloeosporioides

Class: Amino-acid biosynthesis. Proteins placed by automatic annotation (unreviewed entries).

Sub-pathway: 2-oxobutanoate from L-threonine
Step 1 of 1: threonine ammonia-lyase (EC 4.3.1.19). Genes: GCG54_00013824 (A0A8H4CUX7)
  L-threonine = 2-oxobutanoate + NH4(+) [RHEA:22108]

Sub-pathway: L-isoleucine from 2-oxobutanoate
Step 1 of 4: acetolactate synthase (EC 2.2.1.6). Genes: GCG54_00010319 (A0A8H4CBT9)
  2 pyruvate + H(+) = (2S)-2-acetolactate + CO2 [RHEA:25249]
Step 3 of 4: dihydroxy-acid dehydratase (EC 4.2.1.9). Genes: GCG54_00007948 (A0A8H4C5M3), GCG54_00015129 (A0A8H4CDQ4)
  (2R)-2,3-dihydroxy-3-methylbutanoate = 3-methyl-2-oxobutanoate + H2O [RHEA:24809]
  (2R,3R)-2,3-dihydroxy-3-methylpentanoate = (S)-3-methyl-2-oxopentanoate + H2O [RHEA:27694]
Step 3 of 4: dihydroxy-acid dehydratase (EC 4.2.1.9). Genes: GCG54_00013055 (A0A8H4FNF7)
  (2R,3R)-2,3-dihydroxy-3-methylpentanoate = (S)-3-methyl-2-oxopentanoate + H2O [RHEA:27694]
  (2R)-2,3-dihydroxy-3-methylbutanoate = 3-methyl-2-oxobutanoate + H2O [RHEA:24809]

Not placed at a step:
Other members. Genes: GCG54_00002216 (A0A8H4C9A1), GCG54_00011626 (A0A8H4CSP7)
